Dimethylallyl diphosphate biosynthesis in Marilutibacter maris

Class: Isoprenoid biosynthesis. Proteins placed by automatic annotation (unreviewed entries).

Sub-pathway: dimethylallyl diphosphate from (2E)-4-hydroxy-3-methylbutenyl diphosphate
Step 1 of 1: 4-hydroxy-3-methylbut-2-enyl diphosphate reductase (EC 1.17.7.4). Genes: ispH (C9I47_1188, A0A2U9T7I4)
  isopentenyl diphosphate + 2 oxidized [2Fe-2S]-[ferredoxin] + H2O = (2E)-4-hydroxy-3-methylbut-2-enyl diphosphate + 2 reduced [2Fe-2S]-[ferredoxin] + 2 H(+) [RHEA:24488]
  dimethylallyl diphosphate + 2 oxidized [2Fe-2S]-[ferredoxin] + H2O = (2E)-4-hydroxy-3-methylbut-2-enyl diphosphate + 2 reduced [2Fe-2S]-[ferredoxin] + 2 H(+) [RHEA:24825]
